EMBL GEMs Loktanella atrilutea DSM 29326: Aromatic Compound degradation
Organism: Loktanella atrilutea DSM 29326
6 reactions and 1 gene.
The model file names no subsystems; reactions are grouped by the subsystem or pathway that their identifiers have in BiGG, VMH, KEGG or MetaCyc, so a group may be only a fragment of its pathway.

1. 4-hydroxybenzoate--coenzyme A ligase, EC 6.2.1.27
   4-Hydroxybenzoate + ATP + Coenzyme A -> AMP + Diphosphate + 4 hydroxybenoyl CoA  (cytosol)
   Genes: WP_072858314.1

2. Succinyl:4-hydroxybenzoate CoA transferase
   4-Hydroxybenzoate + Succinyl-CoA <-> Succinate + 4 hydroxybenoyl CoA  (cytosol)

3. Benzoylsuccinyl-CoA thiolase
   Coenzyme A + 4 H+ + O-Succinylbenzoyl-CoA <-> Succinyl-CoA + Benzoyl-CoA  (cytosol)

4. Benzyl alcohol dehydrogenase, EC 1.1.1.90
   Nicotinamide adenine dinucleotide + Benzyl alcohol <-> H+ + Nicotinamide adenine dinucleotide - reduced + Benzaldehyde  (cytosol)

5. Benzaldehyde dehydrogenase, EC 1.2.1.29
   H2O + Nicotinamide adenine dinucleotide + Benzaldehyde -> 2 H+ + Nicotinamide adenine dinucleotide - reduced + Benzoate  (cytosol)

6. Benzoate CoA ligase, EC 6.2.1.25
   ATP + Coenzyme A + 4 H+ + Benzoate -> AMP + Diphosphate + Benzoyl-CoA  (cytosol)
   Genes: WP_072858314.1